Organism: Musa acuminata
Source: MapMan bin assignment (PLAZA 5.0)

Component RAD9 (1):
Ma09_g15790

Component RAD1-LIKE (1):
Ma01_g12170

Component HUS1 (1):
Ma04_g36460

MapMan bin: DNA damage response > DNA damage sensing and signalling > DNA damage checkpoint activation > 9-1-1 DNA damage sensor complex
Identifier: 14.1.3.2
Parent bin: DNA damage response > DNA damage sensing and signalling > DNA damage checkpoint activation
Child terms with annotated genes: DNA damage response > DNA damage sensing and signalling > DNA damage checkpoint activation > 9-1-1 DNA damage sensor complex > component RAD9 (1); DNA damage response > DNA damage sensing and signalling > DNA damage checkpoint activation > 9-1-1 DNA damage sensor complex > component RAD1-LIKE (1); DNA damage response > DNA damage sensing and signalling > DNA damage checkpoint activation > 9-1-1 DNA damage sensor complex > component HUS1 (1)
